Organism: Gemmobacter caeni. Proteins placed by automatic annotation (unreviewed entries).

Other members. Genes: C8N34_1562 (A0A2T5ZYY8)

Pathway: L-phenylalanine degradation (amino-acid degradation) in Gemmobacter caeni.
